Glycine biosynthesis in Chryseobacterium takakiae

Class: Amino-acid biosynthesis. Proteins placed by automatic annotation (unreviewed entries).

Sub-pathway: glycine from L-serine
Step 1 of 1: glycine hydroxymethyltransferase (EC 2.1.2.1). Genes: glyA (SAMN05444408_109102, A0A1M4Z4V5)
  (6R)-5,10-methylene-5,6,7,8-tetrahydrofolate + glycine + H2O = (6S)-5,6,7,8-tetrahydrofolate + L-serine [RHEA:15481]
